adenosine nucleotides degradation II in Chondrus crispus
Subsystem of ccrgem Chondrus 1.3, a genome-scale metabolic model of Chondrus crispus. It holds 4 reactions and 6 genes.

1. Xanthine:NAD+ oxidoreductase (RXN-7682)
   hypoxanthine + NAD+ + H2O -> xanthine + H+ + NADH  (cytosol)
   Genes: (CHC_T00006932001_1) or (CHC_T00000194001_1) or (CHC_T00006216001_1)

2. xanthine:NAD+ oxidoreductase (RXN0-901)
   H2O + xanthine + NAD+ <-> H+ + NADH + urate  (cytosol)
   Genes: (CHC_T00006932001_1) or (CHC_T00000194001_1) or (CHC_T00006216001_1)

3. Adenosine 5'-monophosphate phosphohydrolase (AMP-DEPHOSPHORYLATION-RXN)
   H2O + AMP -> adenosine + phosphate  (cytosol)
   Genes: (CHC_T00000267001_1) or (CHC_T00008300001_1)

4. Adenosine aminohydrolase (ADENODEAMIN-RXN)
   H2O + adenosine + H+ -> inosine + ammonium  (cytosol)
   Genes: CHC_T00001501001_1

Genes: CHC_T00006932001_1, CHC_T00000194001_1, CHC_T00006216001_1, CHC_T00001501001_1, CHC_T00000267001_1, CHC_T00008300001_1